Protein lipoylation via endogenous pathway in Mycolicibacterium psychrotolerans

Class: Protein modification. Proteins placed by automatic annotation (unreviewed entries).

Sub-pathway: protein N(6)-(lipoyl)lysine from octanoyl-[acyl-carrier-protein]
Step 1 of 2: lipoyl(octanoyl) transferase (EC 2.3.1.181). Genes: lipB (MPSYJ_30770, A0A7I7MC42)
  octanoyl-[ACP] + L-lysyl-[protein] = N(6)-octanoyl-L-lysyl-[protein] + holo-[ACP] + H(+) [RHEA:17665]
Step 2 of 2: lipoyl synthase (EC 2.8.1.8). Genes: lipA (MPSYJ_30760, A0A7I7MBS8)
  [[Fe-S] cluster scaffold protein carrying a second [4Fe-4S](2+) cluster] + N(6)-octanoyl-L-lysyl-[protein] + 2 oxidized [2Fe-2S]-[ferredoxin] + 2 S-adenosyl-L-methionine + 4 H(+) = [[Fe-S] cluster scaffold protein] + N(6)-[(R)-dihydrolipoyl]-L-lysyl-[protein] + 4 Fe(3+) + 2 hydrogen sulfide + 2 5'-deoxyadenosine + 2 L-methionine + 2 reduced [2Fe-2S]-[ferredoxin] [RHEA:16585]
